Organism: Caenorhabditis nigoni. Proteins placed by automatic annotation (unreviewed entries).

Other members. Genes: Cni-C45G3.3 (B9Z55_000318, A0A2G5VNW3)

Pathway: protein lipoylation via exogenous pathway (protein modification) in Caenorhabditis nigoni.
